L-valine biosynthesis in Oribacterium sinus F0268

Class: Amino-acid biosynthesis. Proteins placed by automatic annotation (unreviewed entries).

Sub-pathway: L-valine from pyruvate
Step 1 of 4: acetolactate synthase (EC 2.2.1.6). Genes: ilvN (HMPREF6123_0787, C2KWB8), ilvB (HMPREF6123_0788, C2KWB9), ilvH2 (HMPREF6123_0791, C2KWC2), ilvB (HMPREF6123_0792, C2KWC3)
  2 pyruvate + H(+) = (2S)-2-acetolactate + CO2 [RHEA:25249]
Step 2 of 4: ketol-acid reductoisomerase (NADP(+)) (EC 1.1.1.86); ketol-acid reductoisomerase [NAD(P)(+)] (EC 1.1.1.383). Genes: ilvC (HMPREF6123_0790, C2KWC1)
  (2R)-2,3-dihydroxy-3-methylbutanoate + NADP(+) = (2S)-2-acetolactate + NADPH + H(+) [RHEA:22068]
  (2R,3R)-2,3-dihydroxy-3-methylpentanoate + NADP(+) = (S)-2-ethyl-2-hydroxy-3-oxobutanoate + NADPH + H(+) [RHEA:13493]
Step 3 of 4: dihydroxy-acid dehydratase (EC 4.2.1.9). Genes: ilvD (HMPREF6123_0337, C2KV18)
  (2R,3R)-2,3-dihydroxy-3-methylpentanoate = (S)-3-methyl-2-oxopentanoate + H2O [RHEA:27694]
  (2R)-2,3-dihydroxy-3-methylbutanoate = 3-methyl-2-oxobutanoate + H2O [RHEA:24809]
Step 4 of 4: branched-chain-amino-acid transaminase (EC 2.6.1.42). Genes: ilvE (HMPREF6123_2577, C2L1F8)
  L-valine + 2-oxoglutarate = 3-methyl-2-oxobutanoate + L-glutamate [RHEA:24813]
  L-isoleucine + 2-oxoglutarate = (S)-3-methyl-2-oxopentanoate + L-glutamate [RHEA:24801]
  L-leucine + 2-oxoglutarate = 4-methyl-2-oxopentanoate + L-glutamate [RHEA:18321]
